Protein homeostasis > ubiquitin-proteasome system > membrane-associated protein degradation > chloroplast-associated protein degradation (CHLORAD) > protein retrotranslocase (SP2)
Fragaria vesca, MapMan bin assignment (PLAZA 5.0)

Identifier: 19.2.4.3.2
Parent bin: Protein homeostasis > ubiquitin-proteasome system > membrane-associated protein degradation > chloroplast-associated protein degradation (CHLORAD)

Genes assigned to this bin (1):
- FvH4_3g26270
